# Vesicle trafficking > endocytic trafficking > ESCRT-mediated sorting > ESCRT-III complex > associated component VPS46/CHMP1

Organism: Phyllostachys edulis
Source: MapMan bin assignment (PLAZA 5.0)

Genes assigned to this bin (2):
- PH02Gene11192
- PH02Gene13891

Identifier: 22.4.1.3.5
Parent bin: Vesicle trafficking > endocytic trafficking > ESCRT-mediated sorting > ESCRT-III complex
